Pathway: Arginine biosynthesis - Thalassoporum mexicanum
KEGG pathway pseu00220
Organism: Thalassoporum mexicanum (Prokaryotes > Bacteria > Cyanobacteriota > Thalassoporum)
Projected from a reference pathway through KEGG orthologs, so not all of it need apply to this organism.
Class: Metabolism > Amino acid metabolism

Ornithine-ammonia cycle (module M00978, complete in this genome)
(1) Ammonia => L-Glutamine. ATP + L-Glutamate + Ammonia <=> ADP + Orthophosphate + L-Glutamine (R00253, EC 6.3.1.2). Catalysed by glutamine synthetase: Pse7367_1305.
(2) L-Glutamine => Carbamoyl phosphate. 2 ATP + L-Glutamine + HCO3- + H2O <=> 2 ADP + Orthophosphate + L-Glutamate + Carbamoyl phosphate (R00575, EC 6.3.5.5). Catalysed by carbamoyl-phosphate synthase large subunit: Pse7367_3647; carbamoyl-phosphate synthase small subunit: Pse7367_2800.
(3) Carbamoyl phosphate => L-Citrulline. Carbamoyl phosphate + L-Ornithine <=> Orthophosphate + L-Citrulline (R01398, EC 2.1.3.3). Catalysed by ornithine carbamoyltransferase: Pse7367_2648.
(4) L-Citrulline => N-(L-Arginino)succinate. ATP + L-Citrulline + L-Aspartate <=> AMP + Diphosphate + N-(L-Arginino)succinate (R01954, EC 6.3.4.5). Catalysed by argininosuccinate synthase: Pse7367_3260.
(5) N-(L-Arginino)succinate => L-Arginine. N-(L-Arginino)succinate <=> Fumarate + L-Arginine (R01086, EC 4.3.2.1). Catalysed by argininosuccinate lyase: Pse7367_0200.
(6) L-Arginine => CO2 + Ammonia. L-Arginine + 2 H2O <=> L-Ornithine + CO2 + 2 Ammonia (R13308, EC 3.5.3.27). Catalysed by arginine dihydrolase / ornithine cyclodeaminase: Pse7367_1615.

Ornithine biosynthesis, glutamate => ornithine (module M00028, complete in this genome)
(1) L-Glutamate => N-Acetyl-L-glutamate. Acetyl-CoA + L-Glutamate <=> CoA + N-Acetyl-L-glutamate (R00259, EC 2.3.1.1). Catalysed by glutamate N-acetyltransferase / amino-acid N-acetyltransferase: Pse7367_2128.
(2) N-Acetyl-L-glutamate => N-Acetyl-L-glutamate 5-phosphate. ATP + N-Acetyl-L-glutamate <=> ADP + N-Acetyl-L-glutamate 5-phosphate (R02649, EC 2.7.2.8). Catalysed by acetylglutamate kinase: Pse7367_1805.
(3) N-Acetyl-L-glutamate 5-phosphate => N-Acetyl-L-glutamate 5-semialdehyde. N-Acetyl-L-glutamate 5-semialdehyde + Orthophosphate + NADP+ <=> N-Acetyl-L-glutamate 5-phosphate + NADPH + H+ (R03443, EC 1.2.1.38). Catalysed by N-acetyl-gamma-glutamyl-phosphate reductase: Pse7367_3580.
(4) N-Acetyl-L-glutamate 5-semialdehyde => N-Acetylornithine. N-Acetylornithine + 2-Oxoglutarate <=> N-Acetyl-L-glutamate 5-semialdehyde + L-Glutamate (R02283, EC 2.6.1.11). Catalysed by acetylornithine/N-succinyldiaminopimelate aminotransferase: Pse7367_3291.
(5) N-Acetylornithine <=> L-Ornithine. N-Acetylornithine + L-Glutamate <=> L-Ornithine + N-Acetyl-L-glutamate (R02282, EC 2.3.1.35). Catalysed by glutamate N-acetyltransferase / amino-acid N-acetyltransferase: Pse7367_2128.

Further reactions
  L-Glutamate <=> Ammonia. L-Glutamate + NADP+ + H2O <=> 2-Oxoglutarate + Ammonia + NADPH + H+ (R00248, EC 1.4.1.4). Catalysed by glutamate dehydrogenase (NADP+): Pse7367_2193.
  L-Glutamine => Ammonia. L-Glutamine + H2O <=> L-Glutamate + Ammonia (R00256, EC 3.5.1.2, 6.3.5.5). Catalysed by glutaminase: Pse7367_0994; carbamoyl-phosphate synthase large subunit: Pse7367_3647; carbamoyl-phosphate synthase small subunit: Pse7367_2800; phosphoribosylformylglycinamidine synthase subunit PurQ / glutaminase: Pse7367_3498.
  Urea-1-carboxylate => CO2. Urea-1-carboxylate + H2O <=> 2 CO2 + 2 Ammonia (R00005, EC 3.5.1.54). Catalysed by allophanate hydrolase: Pse7367_1913.
  Urea => Ammonia + HCO3-. Urea + 2 H2O <=> HCO3- + 2 Ammonia (R13420, EC 3.5.1.5). Catalysed by urease subunit alpha: Pse7367_2968; urease subunit beta: Pse7367_2967; urease subunit gamma: Pse7367_2965.
  2-Oxoglutarate => L-Glutamate. L-Aspartate + 2-Oxoglutarate <=> Oxaloacetate + L-Glutamate (R00355, EC 2.6.1.1). Catalysed by aspartate aminotransferase: Pse7367_0814.

Compounds on the reference map, across all species
CO2; Ammonia; L-Glutamate; 2-Oxoglutarate; L-Aspartate; L-Arginine; L-Glutamine; L-Ornithine; Urea; Fumarate; Carbamoyl phosphate; L-Citrulline; N-Acetylornithine; N-Acetyl-L-glutamate; Urea-1-carboxylate; N-Acetyl-L-glutamate 5-semialdehyde; N-(L-Arginino)succinate; N-Acetyl-L-glutamate 5-phosphate; N-Acetyl-L-citrulline; LysW-L-glutamate; LysW-L-glutamyl 5-phosphate; LysW-L-glutamate 5-semialdehyde; LysW-L-ornithine

Modules complete in this genome
  Ornithine biosynthesis, glutamate => ornithine (M00028)
  Arginine biosynthesis, ornithine => arginine (M00844)
  Ornithine-ammonia cycle (M00978)

Related pathways
  Citrate cycle (TCA cycle); Pyrimidine metabolism; Alanine, aspartate and glutamate metabolism; Arginine and proline metabolism; D-Amino acid metabolism; Nitrogen metabolism
